Arhgef17
Organism: Mus musculus (translated from human by orthology)
Identifier: Q80U35
Protein name: Rho guanine nucleotide exchange factor 17

Regulation collected from pathway and interaction resources:
Ttk (Dual specificity protein kinase TTK) inhibits Arhgef17 [PhosphoSite, SIGNOR; PMID 26953350]
Signalling regulators without a cited paper, each acts on Arhgef17: Mapk1 [iPTMnet]
Foxp3 (Forkhead box protein P3) regulates transcription of Arhgef17 [HTRIdb; PMID 20554955]
Transcription factors without a cited paper, each regulates transcription of Arhgef17: E2f1 [PAZAR, RegNetwork, TRED, DoRothEA confidence A]
Phosphorylation at Thr695 by Mapk1 [PhosphoSite]